Fatty acid biosynthesis in Hydrogenimonas thermophila

Class: Lipid metabolism. Proteins placed by automatic annotation (unreviewed entries).

Member: enoyl-[acyl-carrier-protein] reductase (NADH) (EC 1.3.1.9). Genes: SAMN05216234_11434 (A0A1I5P9V3)
  a 2,3-saturated acyl-[ACP] + NAD(+) = a (2E)-enoyl-[ACP] + NADH + H(+) [RHEA:10240]
Member: beta-ketoacyl-[acyl-carrier-protein] synthase III (EC 2.3.1.180). Genes: fabH (SAMN05216234_1182, A0A1I5Q1V1)
  malonyl-[ACP] + acetyl-CoA + H(+) = 3-oxobutanoyl-[ACP] + CO2 + CoA [RHEA:12080]
Member: 3-oxoacyl-[acyl-carrier-protein] reductase (EC 1.1.1.100). Genes: SAMN05216234_10833 (A0A1I5N4E0)
  a (3R)-hydroxyacyl-[ACP] + NADP(+) = a 3-oxoacyl-[ACP] + NADPH + H(+) [RHEA:17397]
Member: beta-ketoacyl-[acyl-carrier-protein] synthase I (EC 2.3.1.41); beta-ketoacyl-[acyl-carrier-protein] synthase II (EC 2.3.1.179). Genes: SAMN05216234_10831 (A0A1I5N4I7)
  a fatty acyl-[ACP] + malonyl-[ACP] + H(+) = a 3-oxoacyl-[ACP] + holo-[ACP] + CO2 [RHEA:22836]
  (9Z)-hexadecenoyl-[ACP] + malonyl-[ACP] + H(+) = 3-oxo-(11Z)-octadecenoyl-[ACP] + holo-[ACP] + CO2 [RHEA:55040]
Other members. Genes: SAMN05216234_10373 (A0A1I5LL13), acpP (SAMN05216234_10832, A0A1I5N3A1)
